Organism: Camelina sativa

Inferred computationally, by protein orthology, from the curated rice pathway; names of forms and residue numbers follow that pathway's proteins.

Steps, following the curated links (steps without a link are placed after those that make their inputs):

1. aspartate kinase
Equation: L-Asp + ATP -> L-aspartyl-4-phosphate + ADP
Compartment: cytosol
Catalyst: aspartate kinase, aspartate kinase activity (EC 2.7.2.4)
Where:
  L-Asp = L-aspartate(1-)
  L-aspartyl-4-phosphate = 4-phospho-L-aspartic acid
  aspartate kinase = any of Homologues of aspartokinase (LOC_OS03G63330.1), Homologues of bifunctional aspartokinase/homoserine dehydrogenase (LOC_OS08G25390.1)
  Homologues of aspartokinase (LOC_OS03G63330.1) = any of Csa20g018650, Csa13g016830, Csa13g015880, LOC104769635, Csa08g006070, Csa08g005160, Csa10g042770
  Homologues of bifunctional aspartokinase/homoserine dehydrogenase (LOC_OS08G25390.1) = any of Csa17g048750, LOC104731582, Csa10g024470, LOC104777157, LOC104723066, Csa14g039210
Next: step 2
Leads on, in another pathway, to: aspartate-semialdehyde dehydrogenase plastidic

2. aspartate-semialdehyde dehydrogenase
Equation: L-aspartyl-4-phosphate + NADPH + H+ -> L-aspartate-semialdehyde + NADP+ + Pi
Compartment: cytosol
Catalyst: aspartate-semialdehyde dehydrogenase, aspartate-semialdehyde dehydrogenase (NADP+) activity (EC 1.2.1.11)
Where:
  L-aspartate-semialdehyde = L-aspartic 4-semialdehyde
  aspartate-semialdehyde dehydrogenase = any of Homologues of semialdehyde dehydrogenase (LOC_OS03G42110.1), Homologues of semialdehyde dehydrogenase (LOC_OS03G55280.1)
  Homologues of semialdehyde dehydrogenase (LOC_OS03G42110.1) = any of Csa01g044610, Csa19g048950, LOC104747901, Csa11g057710
  Homologues of semialdehyde dehydrogenase (LOC_OS03G55280.1) = any of LOC104773609, LOC104740167, LOC104755787
Next: step 3
Leads on, in another pathway, to: homoserine dehydrogenase

3. dihydrodipicolinate synthase
Equation: L-aspartate-semialdehyde + PYR -> L-2,3-dihydrodipicolinate + 2 H2O
Compartment: cytosol
Catalyst: Homologues of dihydrodipicolinate synthase (LOC_OS04G48540.1), 4-hydroxy-tetrahydrodipicolinate synthase activity (EC 4.3.3.7)
Where:
  PYR = pyruvate
  L-2,3-dihydrodipicolinate = (S)-2,3-dihydrodipicolinic acid
  Homologues of dihydrodipicolinate synthase (LOC_OS04G48540.1) = any of LOC104699810, Csa06g051820, Csa04g063360, LOC104784791, Csa06g051830, LOC104788368, LOC104749243, Csa05g092750
Next: step 4
Leads on, in another pathway, to: dihydrodipicolinate reductase plastidic

4. dihydrodipicolinate reductase
Equation: L-2,3-dihydrodipicolinate + NAD(P)H + H+ -> tetrahydrodipicolinate + NAD(P)+
Compartment: cytosol
Catalyst: dihydrodipicolinate reductase, 4-hydroxy-tetrahydrodipicolinate reductase activity (EC 1.17.1.8)
Where:
  NAD(P)H = any of NADH, NADPH
  tetrahydrodipicolinate = (S)-2,3,4,5-tetrahydrodipicolinate(2-)
  NAD(P)+ = any of NAD+, NADP+
  dihydrodipicolinate reductase = any of Homologues of dihydrodipicolinate reductase (LOC_OS03G02570.1), Homologues of semialdehyde dehydrogenase (LOC_OS03G42110.1), Homologues of dihydrodipicolinate reductase (LOC_OS02G24020.1), Homologues of uncharacterized protein ycf39 (LOC_OS08G44000.1), Homologues of glyceraldehyde-3-phosphate dehydrogenase (LOC_OS04G40950.1), Homologues of glyceraldehyde-3-phosphate dehydrogenase (LOC_OS06G45590.1), Homologues of glyceraldehyde-3-phosphate dehydrogenase (LOC_OS08G03290.1)
  Homologues of dihydrodipicolinate reductase (LOC_OS03G02570.1) = any of Csa02g045100, Csa18g022980, Csa11g083760
  Homologues of dihydrodipicolinate reductase (LOC_OS02G24020.1) = any of LOC104699924, LOC104784935, LOC104788245, LOC104782944, LOC104793342, Csa16g006060
  Homologues of uncharacterized protein ycf39 (LOC_OS08G44000.1) = any of LOC104721260, LOC104729684, LOC104716608, LOC104733134
  Homologues of glyceraldehyde-3-phosphate dehydrogenase (LOC_OS04G40950.1) = any of Csa15g004980, LOC104739996, Csa19g006320, Csa01g004900, GAPC2, LOC104755625
  Homologues of glyceraldehyde-3-phosphate dehydrogenase (LOC_OS06G45590.1) = any of Csa09g093760, LOC104740315, Csa07g058610, Csa16g049140, LOC104755947, Csa07g058620, Csa03g020020
  Homologues of glyceraldehyde-3-phosphate dehydrogenase (LOC_OS08G03290.1) = any of Csa15g004980, LOC104739996, Csa19g006320, GAPC2, Csa01g004900, LOC104755625
Leads on, in another pathway, to: diaminopimelate aminotransferase plastidic

5. diaminopimelate decarboxylase
Equation: meso-diaminopimelate -> CO2 + L-Lys
Compartment: cytosol
Catalyst: Homologues of pyridoxal-dependent decarboxylase protein (LOC_OS02G24354.1), diaminopimelate decarboxylase activity (EC 4.1.1.20)
Where:
  meso-diaminopimelate = meso-2,6-diaminopimelic acid
  L-Lys = L-lysinium(1+)
  Homologues of pyridoxal-dependent decarboxylase protein (LOC_OS02G24354.1) = any of LOC104705455, LOC104769422, Csa14g042240, LOC104735202, LOC104757598, LOC104777260

Members (60): Csa01g004900, Csa01g044610, Csa02g045100, Csa03g020020, Csa04g063360, Csa05g092750, Csa06g051820, Csa06g051830, Csa07g058610, Csa07g058620, Csa08g005160, Csa08g006070, Csa09g093760, Csa10g024470, Csa10g042770, Csa11g057710, Csa11g083760, Csa13g015880, Csa13g016830, Csa14g039210, Csa14g042240, Csa15g004980, Csa16g006060, Csa16g049140, Csa17g048750, Csa18g022980, Csa19g006320, Csa19g048950, Csa20g018650, GAPC2, LOC104699810, LOC104699924, LOC104705455, LOC104716608, LOC104721260, LOC104723066, LOC104729684, LOC104731582, LOC104733134, LOC104735202, LOC104739996, LOC104740167, LOC104740315, LOC104747901, LOC104749243, LOC104755625, LOC104755787, LOC104755947, LOC104757598, LOC104769422, LOC104769635, LOC104773609, LOC104777157, LOC104777260, LOC104782944, LOC104784791, LOC104784935, LOC104788245, LOC104788368, LOC104793342

Name of the pathway: Lysine biosynthesis II
Plant Reactome R-CST-1119283; GO: obsolete L-lysine biosynthetic process via diaminopimelate and L-2-acetamido-6-oxoheptanedioate (GO:0033360)

Part of: Amino acid biosynthesis